Tryptophan metabolism - Marinitoga aeolica
KEGG pathway maeo00380
Organism: Marinitoga aeolica (Prokaryotes > Bacteria > Thermotogota > Marinitoga)
Projected from a reference pathway through KEGG orthologs, so not all of it need apply to this organism.
Only part of this genome's gene assignments is listed here.
Class: Metabolism > Amino acid metabolism

Reactions
2-Oxoadipate => Glutaryl-CoA. 2-Oxoadipate + CoA + NAD+ <=> Glutaryl-CoA + CO2 + NADH + H+ (R01933, EC 1.2.1.-). Catalysed by dihydrolipoyl dehydrogenase: lpdA (JRV97_00050), lpdA (JRV97_08045).
Acetoacetyl-CoA => Acetyl-CoA. 2 Acetyl-CoA <=> CoA + Acetoacetyl-CoA (R00238, EC 2.3.1.9). Catalysed by acetyl-CoA C-acetyltransferase: JRV97_01845.
